Protein biosynthesis > aminoacyl-tRNA synthetase activities > phenylalanine-tRNA ligase heterodimer > subunit beta
Brassica rapa, MapMan bin assignment (PLAZA 5.0)

Identifier: 17.2.16.2
Parent bin: Protein biosynthesis > aminoacyl-tRNA synthetase activities > phenylalanine-tRNA ligase heterodimer

Genes assigned to this bin (1):
- BraA10t44375Z
